DNA Damage/Telomere Stress Induced Senescence

Organism: Xenopus tropicalis
Source: Reactome R-XTR-2559586

Inferred computationally, by protein orthology, from the curated human pathway; names of forms and residue numbers follow that pathway's proteins.

Parent pathway: Cellular Senescence

PMID: 8242752, 2342578, 8242751, 9733515, 9733514, 9843217, 10669743, 15790808, 19528227, 15574587, 16166375, 9357549, 17694070, 10037601, 2392154

Steps (the source gives no order):

(1) Telomere shortening during replicative exhaustion
Inputs: Extended And Processed Telomere End and Associated DNA Binding and Packaging Protein Complex Folded Into Higher Order Structure
Outputs: POT1 + Shelterin complex + Shortened telomere
Takes place in: nucleoplasm
Where:
  Extended And Processed Telomere End and Associated DNA Binding and Packaging Protein Complex Folded Into Higher Order Structure = complex of POT1, Extended And Processed Telomere End Folded Into Higher Order Structure, Nucleosome, 3 Shelterin complex
  Extended And Processed Telomere End Folded Into Higher Order Structure = complex of Ghost homologue of G-strand Chromosome end with two additional single strand repeats and a subterminal loop - Telomeric, ligated C-strand Okazaki fragment
  Nucleosome = complex of 2 h4c3, 2 Histone H2B, 2 Ghost homologue of HIST3H3, 2 Histone H2A
  Histone H2B = any of h2bc11, Homologues of HIST3H2BB
  Homologues of HIST3H2BB = any of LOC100498553, LOC116411635, h2bc21, LOC100486870, h2bc11
  Histone H2A = any of h2ac17, Homologues of HIST1H2AB, Homologues of HIST1H2AJ, LOC100486672(2-129)
  Homologues of HIST1H2AB = any of LOC100487067(2-130), LOC100485548, LOC100487632(2-130), LOC116407737(2-130), h2ac13, LOC116411633, h2ax.2
  Homologues of HIST1H2AJ = any of LOC100487067(2-128), LOC100487632(2-128), LOC116407737(2-128)
  Shelterin complex = complex of POT1, TERF2 homodimer, TERF1 homodimer, 2 terf2ip, ACD, TINF2
  TERF2 homodimer = complex of 2 Ghost homologue of TERF2
  TERF1 homodimer = complex of 2 TERF1
PMID: 16166375, 2342578, 10669743, 2392154
Follows, from another pathway: Incorporation Of Extended And Processed Telomere End Into Associated Protein Structure (in Packaging Of Telomere Ends); Incorporation Of Extended And Processed Telomere End Into Higher Order T-Loop And Associated Protein Structure (in Packaging Of Telomere Ends)

(2) EP400 binds CDKN1A promoter
Inputs: p-S15-TP53 Tetramer:CDKN1A Gene + EP400
Outputs: EP400:p-S15-TP53 Tetramer:CDKN1A Gene
Takes place in: nucleoplasm
Where:
  p-S15-TP53 Tetramer:CDKN1A Gene = complex of p-S15-TP53 Tetramer, Ghost homologue of CDKN1A gene
  p-S15-TP53 Tetramer = complex of 4 p-S15-TP53 (tp53)
  p-S15-TP53 (tp53): with O-phospho-L-serine at 15
  EP400:p-S15-TP53 Tetramer:CDKN1A Gene = complex of p-S15-TP53 Tetramer:CDKN1A Gene, EP400
PMID: 15655109

(3) Inactivation of Cyclin A:Cdk2 complexes by p27/p21
Inputs: CCNA:CDK2 + p21,p27
Outputs: Cyclin A:Cdk2:p21/p27 complex
Takes place in: nucleoplasm
Enzyme or catalyst: p21,p27, cyclin-dependent protein serine/threonine kinase inhibitor activity
Where:
  CCNA:CDK2 = complex of CCNA, CDK2
  CCNA = any of CCNA1, CCNA2
  p21,p27 = any of CDKN1A, CDKN1B
  Cyclin A:Cdk2:p21/p27 complex = complex of CCNA:CDK2, p21,p27
PMID: 8242751, 10323868, 7624798
Follows, from another pathway: Translocation of p21 to the nucleus (in Cyclin E associated events during G1/S transition); Translocation of p27 to the nucleoplasm (in Cyclin E associated events during G1/S transition); Translocation of Cyclin A:Cdk2 complexes to the nucleus (in Cyclin A:Cdk2-associated events at S phase entry)
Leads on, in another pathway, to: Cyclin A:Cdk2 mediated phosphorylation of p27/p21 (in Cyclin A:Cdk2-associated events at S phase entry); Cyclin E/A:Cdk2-mediated phosphorylation of p27/p21 (in SCF(Skp2)-mediated degradation of p27/p21); CDKN1A (p21) prevents association of Cyclin A:Cdk2 with Cdh1 (in Senescence-Associated Secretory Phenotype (SASP))

(4) Inactivation of Cyclin E:Cdk2 complexes by p27/p21
Inputs: CCNE:CDK2 + p21,p27
Outputs: Cyclin E:CDK2:CDKN1A,CDKN1B
Takes place in: nucleoplasm
Enzyme or catalyst: p21,p27, cyclin-dependent protein serine/threonine kinase inhibitor activity
Where:
  CCNE:CDK2 = complex of Cyclin E, CDK2
  Cyclin E = any of CCNE2, CCNE1
  Cyclin E:CDK2:CDKN1A,CDKN1B = complex of CCNE:CDK2, p21,p27
PMID: 8242751, 16600864, 10323868, 16262255
Follows, from another pathway: Translocation of Cyclin E:Cdk2 complex to the nucleus (in Cyclin E associated events during G1/S transition); Translocation of p21 to the nucleus (in Cyclin E associated events during G1/S transition); Translocation of p27 to the nucleoplasm (in Cyclin E associated events during G1/S transition); Dephosphorylation of Cyclin E:Cdk2 complexes by Cdc25A (in Cyclin E associated events during G1/S transition)
Leads on, in another pathway, to: Cyclin E/A:Cdk2-mediated phosphorylation of p27/p21 (in SCF(Skp2)-mediated degradation of p27/p21)

Members (29): LOC100485548, LOC100486672, LOC100486870, LOC100487067, LOC100487632, LOC100498553, LOC116407737, LOC116411633, LOC116411635, acd, ccna1, ccna2, ccne1, ccne2, cdk2, cdkn1a, cdkn1b, ep400, h2ac13, h2ac17, h2ax.2, h2bc11, h2bc21, h4c3, pot1, terf1, terf2ip, tinf2, tp53